Pathway: Streptomycin biosynthesis - Parapusillimonas sp. JC17
KEGG pathway pajc00521
Organism: Parapusillimonas sp. JC17 (Prokaryotes > Bacteria > Betaproteobacteria > Parapusillimonas)
Derived from the reference map by orthology, which does not show that the pathway is active here.
Only part of this genome's gene assignments is listed here.
Class: Metabolism > Biosynthesis of other secondary metabolites

Reactions:
  dTDP-glucose => dTDP-4-oxo-6-deoxy-D-glucose. dTDP-glucose <=> dTDP-4-oxo-6-deoxy-D-glucose + H2O (R06513, EC 4.2.1.46). Catalysed by dTDP-glucose 4,6-dehydratase: rffG (ACSBPU_01370).
